Organism: Reinekea thalattae. Proteins placed by automatic annotation (unreviewed entries).

Sub-pathway: oxaloacetate from (S)-malate (quinone route)
Step 1 of 1: malate dehydrogenase (quinone) (EC 1.1.5.4). Genes: mqo (FME95_04965, A0A5C8Z8B9)
  (S)-malate + a quinone = a quinol + oxaloacetate [RHEA:46012]

Sub-pathway: isocitrate from oxaloacetate
Step 1 of 2: citrate synthase (unknown stereospecificity) (EC 2.3.3.16); citrate (Si)-synthase (EC 2.3.3.1). Genes: FME95_02365 (A0A5C8Z7Z8)
  oxaloacetate + acetyl-CoA + H2O = citrate + CoA + H(+) [RHEA:16845]
Step 2 of 2: aconitate hydratase (EC 4.2.1.3); 2-methylisocitrate dehydratase (EC 4.2.1.99). Genes: acnB (FME95_01505, A0A5C8Z8U7)
  citrate = D-threo-isocitrate [RHEA:10336]
  (2S,3R)-3-hydroxybutane-1,2,3-tricarboxylate = 2-methyl-cis-aconitate + H2O [RHEA:17941]

Sub-pathway: succinate from succinyl-CoA (ligase route)
Step 1 of 1: succinate--CoA ligase (ADP-forming) (EC 6.2.1.5); succinate--CoA ligase (GDP-forming) (EC 6.2.1.4). Genes: sucC (FME95_02405, A0A5C8Z6A3), sucD (FME95_02410, A0A5C8Z817)
  succinate + ATP + CoA = succinyl-CoA + ADP + phosphate [RHEA:17661]
  GTP + succinate + CoA = succinyl-CoA + GDP + phosphate [RHEA:22120]

Sub-pathway: fumarate from succinate (eukaryal route)
Step 1 of 1: succinate dehydrogenase (EC 1.3.5.1). Genes: FME95_02380 (A0A5C8Z721)
  a quinone + succinate = fumarate + a quinol [RHEA:40523]

Not placed at a step:
Other members. Genes: sdhD (FME95_02375, A0A5C8Z9A7)

Pathway: tricarboxylic acid cycle (carbohydrate metabolism) in Reinekea thalattae.
